Selenocysteinyl-tRNA(Sec) biosynthesis in Helicobacter saguini

Class: Aminoacyl-tRNA biosynthesis. Proteins placed by automatic annotation (unreviewed entries).

Sub-pathway: L-seryl-tRNA(Sec) from L-serine and tRNA(Sec)
Step 1 of 1: serine--tRNA ligase (EC 6.1.1.11). Genes: serS (LS64_003895, A0A347VT24)
  tRNA(Ser) + L-serine + ATP = L-seryl-tRNA(Ser) + AMP + diphosphate + H(+) [RHEA:12292]
  tRNA(Sec) + L-serine + ATP = L-seryl-tRNA(Sec) + AMP + diphosphate + H(+) [RHEA:42580]
